Chromatin organisation > post-translational histone modification > histone lysine methylation > class-I histone methyltransferase activities > PRC2 histone methylation complex > VRN/FIS/EMF core subcomplexes > component EMF2/VRN2/FIS2
Capsicum annuum, MapMan bin assignment (PLAZA 5.0)

Identifier: 12.3.3.2.1.1.3
Parent bin: Chromatin organisation > post-translational histone modification > histone lysine methylation > class-I histone methyltransferase activities > PRC2 histone methylation complex > VRN/FIS/EMF core subcomplexes

Genes assigned to this bin (2):
- CAN.G247.10
- CAN.G388.41
